Organism: Arabidopsis thaliana
Source: MapMan bin assignment (Mercator4 X4, Ensembl Plants 39)

Genes assigned to this bin (1):
- BLOS1 (GCN5L1 family protein)

MapMan bin: Vesicle trafficking > endomembrane trafficking > BLOC-1 endosome-to-vacuole sorting complex > BLOS1 component
Identifier: 22.6.3.1
Parent bin: Vesicle trafficking > endomembrane trafficking > BLOC-1 endosome-to-vacuole sorting complex
